L-kynurenine degradation in Natribacillus halophilus

Class: Amino-acid degradation. Proteins placed by automatic annotation (unreviewed entries).

Sub-pathway: L-alanine and anthranilate from L-kynurenine
Step 1 of 1: kynureninase (EC 3.7.1.3). Genes: kynU (SAMN04488123_12521, A0A1G8SBU0)
  3-hydroxy-L-kynurenine + H2O = 3-hydroxyanthranilate + L-alanine + H(+) [RHEA:25143]
  L-kynurenine + H2O = anthranilate + L-alanine + H(+) [RHEA:16813]
